Organism: Malus domestica
Source: PlantRegMap (part 1 of 2)
Method: promoter scan with the factor's binding motif, no further support

Genes with the motif in their promoter (3590):
MDP0000768772 MDP0000195636 MDP0000820365 MDP0000233619 MDP0000154475 MDP0000511968 MDP0000301533 MDP0000461150 MDP0000244422 MDP0000245553 MDP0000123104 MDP0000801537 MDP0000924199 MDP0000291761 MDP0000149091 MDP0000223015 MDP0000131323 MDP0000846147 MDP0000306980 MDP0000168459 MDP0000301893 MDP0000205983 MDP0000069846 MDP0000152067 MDP0000277383
MDP0000208639 MDP0000325082 MDP0000334305 MDP0000330296 MDP0000862091 MDP0000147745 MDP0000188336 MDP0000232997 MDP0000794936 MDP0000589640 MDP0000364206 MDP0000895488 MDP0000621365 MDP0000448621 MDP0000274676 MDP0000759612 MDP0000185238 MDP0000176096 MDP0000235102 MDP0000462801 MDP0000270723 MDP0000278433 MDP0000149527 MDP0000119699 MDP0000745312
MDP0000169463 MDP0000291509 MDP0000537022 MDP0000234561 MDP0000119818 MDP0000262759 MDP0000500336 MDP0000294407 MDP0000188003 MDP0000250689 MDP0000251253 MDP0000269821 MDP0000240599 MDP0000328195 MDP0000211180 MDP0000420578 MDP0000506720 MDP0000182331 MDP0000209362 MDP0000163448 MDP0000742957 MDP0000353180 MDP0000170457 MDP0000261184 MDP0000242193
MDP0000178506 MDP0000872139 MDP0000086566 MDP0000186560 MDP0000313171 MDP0000488071 MDP0000208220 MDP0000820273 MDP0000325672 MDP0000034798 MDP0000291599 MDP0000202258 MDP0000175142 MDP0000161691 MDP0000291345 MDP0000134189 MDP0000254481 MDP0000310076 MDP0000677411 MDP0000259187 MDP0000180080 MDP0000587310 MDP0000364232 MDP0000174930 MDP0000206910
MDP0000168650 MDP0000224968 MDP0000195781 MDP0000457070 MDP0000246808 MDP0000295171 MDP0000173942 MDP0000682858 MDP0000125673 MDP0000617779 MDP0000143163 MDP0000269252 MDP0000525527 MDP0000514445 MDP0000786166 MDP0000214297 MDP0000280591 MDP0000163831 MDP0000253406 MDP0000130010 MDP0000167378 MDP0000321938 MDP0000244285 MDP0000160327 MDP0000181401
MDP0000320123 MDP0000320467 MDP0000254937 MDP0000132263 MDP0000294385 MDP0000296619 MDP0000124945 MDP0000333421 MDP0000204819 MDP0000361342 MDP0000501865 MDP0000136642 MDP0000284049 MDP0000541640 MDP0000424398 MDP0000311958 MDP0000571945 MDP0000636177 MDP0000302386 MDP0000158877 MDP0000295072 MDP0000230174 MDP0000156841 MDP0000254055 MDP0000864669
MDP0000824961 MDP0000140789 MDP0000732207 MDP0000176225 MDP0000354199 MDP0000124674 MDP0000195251 MDP0000231722 MDP0000463259 MDP0000719275 MDP0000137841 MDP0000244939 MDP0000150498 MDP0000679625 MDP0000253709 MDP0000285617 MDP0000348923 MDP0000311705 MDP0000556306 MDP0000256057 MDP0000286761 MDP0000264604 MDP0000320612 MDP0000755351 MDP0000541993
MDP0000180752 MDP0000131417 MDP0000200685 MDP0000852165 MDP0000154442 MDP0000147356 MDP0000265733 MDP0000744216 MDP0000164665 MDP0000269694 MDP0000132977 MDP0000683044 MDP0000200682 MDP0000314369 MDP0000239289 MDP0000069844 MDP0000669809 MDP0000243482 MDP0000248777 MDP0000160541 MDP0000269158 MDP0000448896 MDP0000252168 MDP0000221561 MDP0000255694
MDP0000928829 MDP0000565880 MDP0000881805 MDP0000424620 MDP0000200253 MDP0000237033 MDP0000830555 MDP0000169984 MDP0000940496 MDP0000795160 MDP0000181518 MDP0000242599 MDP0000943426 MDP0000127732 MDP0000272026 MDP0000312613 MDP0000915989 MDP0000120214 MDP0000296716 MDP0000304468 MDP0000273839 MDP0000309677 MDP0000129126 MDP0000773976 MDP0000205544
MDP0000260400 MDP0000225683 MDP0000157397 MDP0000233109 MDP0000311284 MDP0000315706 MDP0000315743 MDP0000259697 MDP0000200696 MDP0000319684 MDP0000284211 MDP0000758655 MDP0000128438 MDP0000431700 MDP0000193208 MDP0000559105 MDP0000169407 MDP0000161979 MDP0000924219 MDP0000208843 MDP0000272088 MDP0000173822 MDP0000265372 MDP0000250214 MDP0000660702
MDP0000368098 MDP0000668419 MDP0000213280 MDP0000121603 MDP0000499187 MDP0000916573 MDP0000125742 MDP0000231826 MDP0000800474 MDP0000140187 MDP0000297803 MDP0000241199 MDP0000269614 MDP0000563591 MDP0000862532 MDP0000821699 MDP0000291474 MDP0000274362 MDP0000313439 MDP0000709488 MDP0000720270 MDP0000138039 MDP0000148150 MDP0000130736 MDP0000291473
MDP0000227098 MDP0000316587 MDP0000222404 MDP0000174515 MDP0000321031 MDP0000462149 MDP0000312016 MDP0000248765 MDP0000147700 MDP0000286087 MDP0000244986 MDP0000189736 MDP0000296243 MDP0000281005 MDP0000771727 MDP0000245441 MDP0000223224 MDP0000322575 MDP0000236355 MDP0000161397 MDP0000121840 MDP0000397367 MDP0000120430 MDP0000684831 MDP0000253781
MDP0000327126 MDP0000920434 MDP0000160288 MDP0000781878 MDP0000845685 MDP0000310542 MDP0000804883 MDP0000321850 MDP0000687155 MDP0000025413 MDP0000178931 MDP0000150186 MDP0000227849 MDP0000241444 MDP0000825188 MDP0000157712 MDP0000303579 MDP0000296545 MDP0000239688 MDP0000290212 MDP0000377084 MDP0000210840 MDP0000122039 MDP0000188562 MDP0000726012
MDP0000286949 MDP0000182066 MDP0000127499 MDP0000135030 MDP0000255864 MDP0000225376 MDP0000175375 MDP0000837997 MDP0000284812 MDP0000305209 MDP0000789853 MDP0000218305 MDP0000592047 MDP0000295688 MDP0000197695 MDP0000136032 MDP0000129926 MDP0000260056 MDP0000713045 MDP0000127659 MDP0000243946 MDP0000573752 MDP0000782166 MDP0000224125 MDP0000185340
MDP0000234203 MDP0000203157 MDP0000373848 MDP0000232797 MDP0000529688 MDP0000230782 MDP0000262752 MDP0000446928 MDP0000203688 MDP0000244982 MDP0000745322 MDP0000559265 MDP0000145323 MDP0000222195 MDP0000656663 MDP0000152700 MDP0000289424 MDP0000512400 MDP0000320477 MDP0000300751 MDP0000530786 MDP0000212901 MDP0000197348 MDP0000871981 MDP0000671726
MDP0000159620 MDP0000240984 MDP0000203275 MDP0000240160 MDP0000154121 MDP0000293898 MDP0000167354 MDP0000310161 MDP0000321341 MDP0000531055 MDP0000446534 MDP0000228271 MDP0000241347 MDP0000272485 MDP0000524677 MDP0000490180 MDP0000421679 MDP0000186584 MDP0000215444 MDP0000167791 MDP0000317977 MDP0000236656 MDP0000265764 MDP0000238462 MDP0000232025
MDP0000909037 MDP0000951745 MDP0000294004 MDP0000402536 MDP0000460504 MDP0000230533 MDP0000138284 MDP0000566450 MDP0000694227 MDP0000800363 MDP0000199093 MDP0000237742 MDP0000242685 MDP0000897125 MDP0000316281 MDP0000191329 MDP0000063945 MDP0000786165 MDP0000480547 MDP0000770775 MDP0000091064 MDP0000187687 MDP0000811981 MDP0000343239 MDP0000298352
MDP0000302701 MDP0000221204 MDP0000241291 MDP0000692464 MDP0000216269 MDP0000260928 MDP0000336888 MDP0000319920 MDP0000767560 MDP0000129965 MDP0000167840 MDP0000851695 MDP0000519742 MDP0000528775 MDP0000184031 MDP0000176409 MDP0000125452 MDP0000304374 MDP0000244239 MDP0000667499 MDP0000160957 MDP0000146310 MDP0000854541 MDP0000229381 MDP0000231545
MDP0000250688 MDP0000132922 MDP0000203322 MDP0000383765 MDP0000119800 MDP0000296334 MDP0000287566 MDP0000181883 MDP0000254462 MDP0000932944 MDP0000161487 MDP0000321191 MDP0000125650 MDP0000149943 MDP0000471520 MDP0000213404 MDP0000258379 MDP0000154708 MDP0000744814 MDP0000288719 MDP0000204777 MDP0000244000 MDP0000320797 MDP0000311320 MDP0000128446
MDP0000697764 MDP0000216605 MDP0000418263 MDP0000268208 MDP0000267592 MDP0000848905 MDP0000199661 MDP0000308407 MDP0000212924 MDP0000133911 MDP0000305189 MDP0000365663 MDP0000228874 MDP0000233503 MDP0000549101 MDP0000170419 MDP0000369237 MDP0000290781 MDP0000895339 MDP0000286321 MDP0000167199 MDP0000320645 MDP0000136041 MDP0000312563 MDP0000265846
MDP0000941459 MDP0000162425 MDP0000550906 MDP0000234244 MDP0000171847 MDP0000254354 MDP0000254571 MDP0000286762 MDP0000872167 MDP0000943585 MDP0000133159 MDP0000291802 MDP0000567826 MDP0000539565 MDP0000313042 MDP0000298240 MDP0000729522 MDP0000147398 MDP0000281481 MDP0000127757 MDP0000314303 MDP0000861250 MDP0000231179 MDP0000406536 MDP0000411897
MDP0000233324 MDP0000270977 MDP0000251188 MDP0000220876 MDP0000173679 MDP0000202726 MDP0000159916 MDP0000161517 MDP0000386726 MDP0000136836 MDP0000242241 MDP0000666916 MDP0000528470 MDP0000258694 MDP0000656639 MDP0000370612 MDP0000262736 MDP0000281397 MDP0000214408 MDP0000303499 MDP0000163346 MDP0000250954 MDP0000238683 MDP0000179980 MDP0000223078
MDP0000241814 MDP0000297283 MDP0000589403 MDP0000302513 MDP0000784121 MDP0000246033 MDP0000180820 MDP0000282556 MDP0000229034 MDP0000163822 MDP0000225033 MDP0000233502 MDP0000147415 MDP0000441088 MDP0000261893 MDP0000913928 MDP0000285775 MDP0000194538 MDP0000394728 MDP0000270365 MDP0000178482 MDP0000176449 MDP0000236325 MDP0000119945 MDP0000165593
MDP0000867608 MDP0000200810 MDP0000127009 MDP0000250124 MDP0000689933 MDP0000376600 MDP0000154686 MDP0000694848 MDP0000241681 MDP0000183737 MDP0000220007 MDP0000950316 MDP0000218504 MDP0000274030 MDP0000239775 MDP0000235571 MDP0000262555 MDP0000268936 MDP0000509428 MDP0000568928 MDP0000299245 MDP0000313925 MDP0000217860 MDP0000145554 MDP0000688415
MDP0000202143 MDP0000250224 MDP0000293263 MDP0000877764 MDP0000375160 MDP0000316513 MDP0000175610 MDP0000235386 MDP0000140221 MDP0000166913 MDP0000261821 MDP0000818374 MDP0000251560 MDP0000201487 MDP0000558221 MDP0000581822 MDP0000197624 MDP0000137972 MDP0000210716 MDP0000121920 MDP0000411586 MDP0000181464 MDP0000142665 MDP0000359828 MDP0000279566
MDP0000319434 MDP0000195268 MDP0000453217 MDP0000822841 MDP0000150528 MDP0000695759 MDP0000204514 MDP0000328588 MDP0000313267 MDP0000263654 MDP0000242653 MDP0000167937 MDP0000259073 MDP0000707539 MDP0000680417 MDP0000439245 MDP0000306867 MDP0000523812 MDP0000124675 MDP0000229541 MDP0000305478 MDP0000297978 MDP0000254781 MDP0000124536 MDP0000023799
MDP0000341357 MDP0000278793 MDP0000343648 MDP0000157606 MDP0000783120 MDP0000653125 MDP0000186783 MDP0000231783 MDP0000525980 MDP0000140151 MDP0000151626 MDP0000135105 MDP0000163493 MDP0000210355 MDP0000273053 MDP0000881763 MDP0000772832 MDP0000331172 MDP0000244543 MDP0000288291 MDP0000443824 MDP0000353547 MDP0000136708 MDP0000199921 MDP0000517546
MDP0000208207 MDP0000266079 MDP0000217138 MDP0000550915 MDP0000789845 MDP0000413406 MDP0000322028 MDP0000313757 MDP0000292041 MDP0000321496 MDP0000215846 MDP0000401899 MDP0000268731 MDP0000120732 MDP0000211600 MDP0000259439 MDP0000818940 MDP0000949486 MDP0000174282 MDP0000854949 MDP0000120778 MDP0000825977 MDP0000148952 MDP0000253708 MDP0000306344
MDP0000269963 MDP0000122903 MDP0000378945 MDP0000218793 MDP0000303254 MDP0000262685 MDP0000902360 MDP0000578218 MDP0000183506 MDP0000154312 MDP0000307975 MDP0000034109 MDP0000242464 MDP0000790263 MDP0000219910 MDP0000300100 MDP0000758919 MDP0000239177 MDP0000200180 MDP0000518347 MDP0000168857 MDP0000322202 MDP0000773502 MDP0000205176 MDP0000219545
MDP0000188945 MDP0000306684 MDP0000161533 MDP0000165749 MDP0000264232 MDP0000311698 MDP0000565693 MDP0000203723 MDP0000272492 MDP0000903665 MDP0000323106 MDP0000289043 MDP0000274084 MDP0000310475 MDP0000234501 MDP0000255048 MDP0000746184 MDP0000243505 MDP0000485866 MDP0000430897 MDP0000273436 MDP0000141908 MDP0000261502 MDP0000224417 MDP0000306801
MDP0000126049 MDP0000295931 MDP0000143092 MDP0000499282 MDP0000385140 MDP0000206715 MDP0000133340 MDP0000321189 MDP0000785413 MDP0000170858 MDP0000373134 MDP0000770156 MDP0000220636 MDP0000256438 MDP0000939376 MDP0000679173 MDP0000121771 MDP0000268602 MDP0000170335 MDP0000704111 MDP0000352025 MDP0000251161 MDP0000372535 MDP0000138233 MDP0000279648
MDP0000142037 MDP0000159583 MDP0000199036 MDP0000168773 MDP0000628105 MDP0000175481 MDP0000216886 MDP0000889408 MDP0000228739 MDP0000285619 MDP0000487738 MDP0000836370 MDP0000293754 MDP0000160924 MDP0000606495 MDP0000147294 MDP0000653877 MDP0000380269 MDP0000276970 MDP0000170708 MDP0000310615 MDP0000376261 MDP0000188304 MDP0000917798 MDP0000304632
MDP0000355128 MDP0000301968 MDP0000206290 MDP0000722716 MDP0000448667 MDP0000183725 MDP0000643957 MDP0000134605 MDP0000143143 MDP0000243740 MDP0000808281 MDP0000126130 MDP0000726373 MDP0000379735 MDP0000255970 MDP0000143570 MDP0000201082 MDP0000215152 MDP0000306198 MDP0000240624 MDP0000254356 MDP0000296995 MDP0000641449 MDP0000237977 MDP0000451740
MDP0000169113 MDP0000859983 MDP0000312564 MDP0000291588 MDP0000812209 MDP0000193927 MDP0000934674 MDP0000321036 MDP0000126108 MDP0000541757 MDP0000163088 MDP0000572781 MDP0000215635 MDP0000270796 MDP0000127858 MDP0000318900 MDP0000243164 MDP0000885435 MDP0000252195 MDP0000253523 MDP0000205111 MDP0000263703 MDP0000119866 MDP0000193605 MDP0000780353
MDP0000277451 MDP0000294329 MDP0000281296 MDP0000517088 MDP0000175999 MDP0000675712 MDP0000190175 MDP0000231490 MDP0000119284 MDP0000585014 MDP0000161757 MDP0000858936 MDP0000737425 MDP0000247204 MDP0000134680 MDP0000607436 MDP0000493644 MDP0000280673 MDP0000819543 MDP0000124144 MDP0000947249 MDP0000228549 MDP0000192092 MDP0000859019 MDP0000307833
MDP0000263016 MDP0000319618 MDP0000895626 MDP0000160390 MDP0000485534 MDP0000606008 MDP0000502378 MDP0000221154 MDP0000175650 MDP0000250657 MDP0000166087 MDP0000277759 MDP0000203904 MDP0000253969 MDP0000213610 MDP0000176820 MDP0000138172 MDP0000592944 MDP0000732246 MDP0000540243 MDP0000626334 MDP0000221157 MDP0000252251 MDP0000126009 MDP0000191432
MDP0000547266 MDP0000537425 MDP0000310376 MDP0000657082 MDP0000354292 MDP0000230258 MDP0000255506 MDP0000254554 MDP0000320418 MDP0000320213 MDP0000232179 MDP0000827881 MDP0000319763 MDP0000163248 MDP0000805832 MDP0000242411 MDP0000462091 MDP0000284624 MDP0000821125 MDP0000308373 MDP0000913030 MDP0000320511 MDP0000306185 MDP0000299445 MDP0000820780
MDP0000290370 MDP0000207019 MDP0000207964 MDP0000162579 MDP0000168904 MDP0000295443 MDP0000435117 MDP0000186841 MDP0000166886 MDP0000747140 MDP0000204077 MDP0000248808 MDP0000781460 MDP0000144618 MDP0000196936 MDP0000281451 MDP0000742278 MDP0000288641 MDP0000547836 MDP0000358480 MDP0000160250 MDP0000237978 MDP0000240321 MDP0000839889 MDP0000268658
MDP0000293619 MDP0000258751 MDP0000286411 MDP0000505483 MDP0000311594 MDP0000301743 MDP0000178948 MDP0000541805 MDP0000250547 MDP0000252992 MDP0000311911 MDP0000250254 MDP0000260910 MDP0000768370 MDP0000301925 MDP0000130821 MDP0000089537 MDP0000951568 MDP0000263576 MDP0000318891 MDP0000274850 MDP0000255648 MDP0000148376 MDP0000260541 MDP0000120172
MDP0000873379 MDP0000297820 MDP0000193095 MDP0000131577 MDP0000649673 MDP0000887328 MDP0000797088 MDP0000275840 MDP0000514717 MDP0000354324 MDP0000629527 MDP0000140589 MDP0000239067 MDP0000278580 MDP0000346808 MDP0000231890 MDP0000132758 MDP0000138221 MDP0000673363 MDP0000158888 MDP0000348616 MDP0000320561 MDP0000248362 MDP0000895313 MDP0000121526
MDP0000245016 MDP0000121783 MDP0000258780 MDP0000126623 MDP0000317078 MDP0000653644 MDP0000196436 MDP0000879781 MDP0000141810 MDP0000306669 MDP0000825285 MDP0000252361 MDP0000146613 MDP0000749281 MDP0000260367 MDP0000166584 MDP0000321984 MDP0000235752 MDP0000304723 MDP0000351918 MDP0000255530 MDP0000143048 MDP0000165113 MDP0000261775 MDP0000123414
MDP0000319175 MDP0000826995 MDP0000304285 MDP0000264457 MDP0000220943 MDP0000308704 MDP0000196491 MDP0000519909 MDP0000294395 MDP0000263230 MDP0000264824 MDP0000186423 MDP0000415439 MDP0000181606 MDP0000321308 MDP0000426442 MDP0000300361 MDP0000129203 MDP0000296737 MDP0000262734 MDP0000585860 MDP0000119634 MDP0000230300 MDP0000230506 MDP0000921828
MDP0000199795 MDP0000230390 MDP0000462161 MDP0000523942 MDP0000240094 MDP0000680813 MDP0000230868 MDP0000208275 MDP0000935322 MDP0000129940 MDP0000184002 MDP0000121625 MDP0000266531 MDP0000134352 MDP0000878701 MDP0000379524 MDP0000290380 MDP0000688572 MDP0000464944 MDP0000188935 MDP0000167389 MDP0000140520 MDP0000289042 MDP0000497168 MDP0000150549
MDP0000866489 MDP0000176045 MDP0000403994 MDP0000408509 MDP0000269890 MDP0000357126 MDP0000215063 MDP0000155290 MDP0000562585 MDP0000264722 MDP0000682490 MDP0000253214 MDP0000310614 MDP0000287764 MDP0000288192 MDP0000740648 MDP0000266288 MDP0000719015 MDP0000560970 MDP0000235376 MDP0000200382 MDP0000612909 MDP0000139551 MDP0000300726 MDP0000123443
MDP0000152515 MDP0000295258 MDP0000179121 MDP0000203199 MDP0000608203 MDP0000430814 MDP0000292621 MDP0000144551 MDP0000121896 MDP0000277836 MDP0000347332 MDP0000193465 MDP0000359131 MDP0000190580 MDP0000223969 MDP0000242994 MDP0000683492 MDP0000044392 MDP0000257598 MDP0000482287 MDP0000666817 MDP0000292349 MDP0000136698 MDP0000257140 MDP0000301516
MDP0000292425 MDP0000152232 MDP0000190553 MDP0000121525 MDP0000940061 MDP0000186579 MDP0000257243 MDP0000622600 MDP0000245444 MDP0000740353 MDP0000265388 MDP0000224531 MDP0000152807 MDP0000094058 MDP0000385481 MDP0000333494 MDP0000320356 MDP0000442867 MDP0000375384 MDP0000265868 MDP0000156131 MDP0000267621 MDP0000280299 MDP0000695501 MDP0000400371
MDP0000282760 MDP0000312896 MDP0000251846 MDP0000176755 MDP0000146734 MDP0000184606 MDP0000026514 MDP0000315417 MDP0000083035 MDP0000247496 MDP0000767337 MDP0000553864 MDP0000716032 MDP0000222196 MDP0000663500 MDP0000453800 MDP0000762736 MDP0000203385 MDP0000255617 MDP0000545129 MDP0000119811 MDP0000312748 MDP0000131366 MDP0000327775 MDP0000551921
MDP0000153463 MDP0000237113 MDP0000749099 MDP0000207167 MDP0000315078 MDP0000173095 MDP0000280901 MDP0000855442 MDP0000124868 MDP0000259640 MDP0000254197 MDP0000262987 MDP0000781533 MDP0000893382 MDP0000195265 MDP0000231718 MDP0000241183 MDP0000200985 MDP0000124943 MDP0000477774 MDP0000245330 MDP0000139731 MDP0000501226 MDP0000303078 MDP0000181324
MDP0000153381 MDP0000147542 MDP0000277869 MDP0000258417 MDP0000233651 MDP0000218595 MDP0000633931 MDP0000274864 MDP0000164378 MDP0000262762 MDP0000227115 MDP0000290299 MDP0000321200 MDP0000146990 MDP0000219014 MDP0000860799 MDP0000707914 MDP0000251070 MDP0000431203 MDP0000312604 MDP0000217554 MDP0000756341 MDP0000239443 MDP0000217799 MDP0000246894
MDP0000292490 MDP0000660304 MDP0000232774 MDP0000480926 MDP0000299568 MDP0000178586 MDP0000248635 MDP0000632868 MDP0000283784 MDP0000864705 MDP0000208585 MDP0000248017 MDP0000397638 MDP0000256593 MDP0000548287 MDP0000301987 MDP0000744614 MDP0000733971 MDP0000942678 MDP0000240744 MDP0000212365 MDP0000295964 MDP0000567073 MDP0000164430 MDP0000277815
MDP0000254777 MDP0000297900 MDP0000258205 MDP0000453207 MDP0000270956 MDP0000256210 MDP0000303431 MDP0000258562 MDP0000142307 MDP0000218980 MDP0000313602 MDP0000259866 MDP0000262473 MDP0000232101 MDP0000867324 MDP0000137888 MDP0000617604 MDP0000822541 MDP0000281065 MDP0000419045 MDP0000147375 MDP0000130368 MDP0000216679 MDP0000258542 MDP0000140220
MDP0000742797 MDP0000204896 MDP0000179719 MDP0000198839 MDP0000654951 MDP0000257135 MDP0000415733 MDP0000445821 MDP0000261327 MDP0000367740 MDP0000167309 MDP0000040259 MDP0000126389 MDP0000519630 MDP0000264929 MDP0000167252 MDP0000293097 MDP0000864511 MDP0000156016 MDP0000447157 MDP0000263882 MDP0000257671 MDP0000249285 MDP0000947647 MDP0000707798
MDP0000123828 MDP0000299828 MDP0000121507 MDP0000154668 MDP0000144793 MDP0000773166 MDP0000867915 MDP0000298088 MDP0000725449 MDP0000884053 MDP0000231092 MDP0000451696 MDP0000256276 MDP0000044356 MDP0000247372 MDP0000614959 MDP0000685835 MDP0000249278 MDP0000470095 MDP0000190231 MDP0000146811 MDP0000137279 MDP0000857661 MDP0000281490 MDP0000528870
MDP0000293203 MDP0000765944 MDP0000672760 MDP0000196040 MDP0000672486 MDP0000297634 MDP0000263060 MDP0000676131 MDP0000215288 MDP0000173498 MDP0000319404 MDP0000273230 MDP0000310109 MDP0000157412 MDP0000218945 MDP0000387101 MDP0000287108 MDP0000225416 MDP0000142206 MDP0000153894 MDP0000304527 MDP0000661908 MDP0000308194 MDP0000851479 MDP0000180538
MDP0000279591 MDP0000219066 MDP0000687363 MDP0000122166 MDP0000280717 MDP0000176958 MDP0000287857 MDP0000780364 MDP0000297586 MDP0000143844 MDP0000158669 MDP0000132426 MDP0000254258 MDP0000136799 MDP0000239437 MDP0000164653 MDP0000185661 MDP0000161417 MDP0000291733 MDP0000175487 MDP0000205138 MDP0000826005 MDP0000545006 MDP0000299860 MDP0000156775
MDP0000252440 MDP0000825287 MDP0000193830 MDP0000125466 MDP0000136236 MDP0000200833 MDP0000233318 MDP0000274831 MDP0000245600 MDP0000240673 MDP0000133198 MDP0000495754 MDP0000782892 MDP0000033287 MDP0000207620 MDP0000128030 MDP0000282546 MDP0000145780 MDP0000603846 MDP0000312626 MDP0000177288 MDP0000242848 MDP0000440839 MDP0000713403 MDP0000559292
MDP0000303054 MDP0000124524 MDP0000486576 MDP0000631128 MDP0000189718 MDP0000623220 MDP0000308034 MDP0000185350 MDP0000495887 MDP0000296681 MDP0000152703 MDP0000180570 MDP0000131646 MDP0000286554 MDP0000224509 MDP0000193964 MDP0000802806 MDP0000607325 MDP0000638375 MDP0000310700 MDP0000302761 MDP0000667053 MDP0000176743 MDP0000295058 MDP0000237000
MDP0000271579 MDP0000930868 MDP0000135668 MDP0000278885 MDP0000286854 MDP0000889776 MDP0000440105 MDP0000705325 MDP0000290727 MDP0000234503 MDP0000252884 MDP0000324381 MDP0000297105 MDP0000548560 MDP0000220141 MDP0000462880 MDP0000155805 MDP0000172052 MDP0000773021 MDP0000695365 MDP0000142895 MDP0000173726 MDP0000568274 MDP0000138293 MDP0000711591
MDP0000149195 MDP0000640496 MDP0000247249 MDP0000798289 MDP0000628931 MDP0000188767 MDP0000174107 MDP0000209431 MDP0000270651 MDP0000186360 MDP0000149922 MDP0000762971 MDP0000220519 MDP0000172451 MDP0000738303 MDP0000218073 MDP0000270446 MDP0000686503 MDP0000307957 MDP0000319154 MDP0000342721 MDP0000133347 MDP0000216692 MDP0000269100 MDP0000328589
MDP0000320480 MDP0000291164 MDP0000243227 MDP0000256797 MDP0000268526 MDP0000278731 MDP0000569492 MDP0000237668 MDP0000239522 MDP0000628330 MDP0000680057 MDP0000810896 MDP0000191457 MDP0000418193 MDP0000474481 MDP0000282973 MDP0000676610 MDP0000797451 MDP0000271694 MDP0000945834 MDP0000221523 MDP0000766591 MDP0000282687 MDP0000583574 MDP0000276120
MDP0000137958 MDP0000203939 MDP0000514418 MDP0000231385 MDP0000534942 MDP0000486156 MDP0000398639 MDP0000178043 MDP0000254861 MDP0000186098 MDP0000813554 MDP0000169436 MDP0000147049 MDP0000151484 MDP0000159111 MDP0000209819 MDP0000207848 MDP0000862557 MDP0000295542 MDP0000168100 MDP0000299112 MDP0000164409 MDP0000164823 MDP0000636632 MDP0000697477
MDP0000124102 MDP0000136104 MDP0000168632 MDP0000311720 MDP0000165534 MDP0000309776 MDP0000156097 MDP0000176031 MDP0000341784 MDP0000783423 MDP0000273754 MDP0000306712 MDP0000156763 MDP0000387146 MDP0000333266 MDP0000206441 MDP0000182262 MDP0000320489 MDP0000620549 MDP0000271935 MDP0000139953 MDP0000263999 MDP0000223038 MDP0000909922 MDP0000318252
MDP0000680699 MDP0000134947 MDP0000185796 MDP0000138743 MDP0000216586 MDP0000153450 MDP0000195583 MDP0000196686 MDP0000270449 MDP0000621545 MDP0000426097 MDP0000315100 MDP0000267123 MDP0000353826 MDP0000139526 MDP0000253466 MDP0000651617 MDP0000128653 MDP0000310430 MDP0000271269 MDP0000829503 MDP0000163580 MDP0000333140 MDP0000946378 MDP0000905316
MDP0000897968 MDP0000736992 MDP0000285587 MDP0000801765 MDP0000360716 MDP0000522860 MDP0000161987 MDP0000538004 MDP0000429215 MDP0000267676 MDP0000547501 MDP0000300363 MDP0000242528 MDP0000563698 MDP0000330033 MDP0000320196 MDP0000530789 MDP0000470064 MDP0000294006 MDP0000141814 MDP0000375039 MDP0000282166 MDP0000147137 MDP0000130493 MDP0000805328
MDP0000280877 MDP0000349101 MDP0000354792 MDP0000755889 MDP0000251125 MDP0000287206 MDP0000293019 MDP0000291818 MDP0000122725 MDP0000164749 MDP0000819132 MDP0000226716 MDP0000782897 MDP0000622920 MDP0000089079 MDP0000301405 MDP0000912733 MDP0000275804 MDP0000402780 MDP0000138890 MDP0000274500 MDP0000359309 MDP0000177061 MDP0000166124 MDP0000250399
MDP0000863026 MDP0000258167 MDP0000284215 MDP0000320212 MDP0000746299 MDP0000279583 MDP0000272716 MDP0000361550 MDP0000140242 MDP0000210251 MDP0000337690 MDP0000365467 MDP0000832077 MDP0000261199 MDP0000138275 MDP0000682282 MDP0000920009 MDP0000154438 MDP0000724767 MDP0000314575 MDP0000217046 MDP0000127332 MDP0000244230 MDP0000686454 MDP0000014365
MDP0000149626 MDP0000158304 MDP0000313480 MDP0000320408 MDP0000623607 MDP0000795580 MDP0000623346 MDP0000661138 MDP0000222764 MDP0000290884 MDP0000307451 MDP0000882029 MDP0000315206 MDP0000250862 MDP0000238119 MDP0000152120 MDP0000243995 MDP0000269295 MDP0000746564 MDP0000212626 MDP0000219582 MDP0000364397 MDP0000150340 MDP0000179306 MDP0000596598
MDP0000915307 MDP0000907752 MDP0000188919 MDP0000234641 MDP0000155077 MDP0000155949 MDP0000119265 MDP0000402781 MDP0000342451 MDP0000285729 MDP0000701272 MDP0000311711 MDP0000301610 MDP0000322306 MDP0000193686 MDP0000271707 MDP0000192506 MDP0000835324 MDP0000650389 MDP0000276134 MDP0000465513 MDP0000843744 MDP0000165946 MDP0000236328 MDP0000207938
MDP0000242423 MDP0000604721 MDP0000133526 MDP0000542633 MDP0000170857 MDP0000799890 MDP0000120934 MDP0000767171 MDP0000234215 MDP0000392540 MDP0000142937 MDP0000163134 MDP0000246608 MDP0000244872 MDP0000120294 MDP0000696910 MDP0000839921 MDP0000149007 MDP0000040248 MDP0000810744 MDP0000195882 MDP0000161758 MDP0000232803 MDP0000543445 MDP0000277055
MDP0000146914 MDP0000132630 MDP0000754445 MDP0000180376 MDP0000340776 MDP0000687839 MDP0000778166 MDP0000902285 MDP0000336843 MDP0000376952 MDP0000206298 MDP0000615684 MDP0000202192 MDP0000155925 MDP0000237209 MDP0000666211 MDP0000208970 MDP0000130014 MDP0000326826 MDP0000227206 MDP0000376827 MDP0000296304 MDP0000231031 MDP0000598183 MDP0000297448
MDP0000581661 MDP0000307134 MDP0000265560 MDP0000128896 MDP0000297478 MDP0000170863 MDP0000198126 MDP0000263801 MDP0000662097 MDP0000280036 MDP0000768644 MDP0000278543 MDP0000266176 MDP0000258953 MDP0000779773 MDP0000823925 MDP0000893454 MDP0000311632 MDP0000184971 MDP0000508747 MDP0000403091 MDP0000856834 MDP0000248399 MDP0000255053 MDP0000189013
MDP0000138249 MDP0000320059 MDP0000608278 MDP0000234078 MDP0000341021 MDP0000612267 MDP0000130760 MDP0000010661 MDP0000158008 MDP0000210865 MDP0000195148 MDP0000692632 MDP0000804895 MDP0000205497 MDP0000550122 MDP0000304491 MDP0000320475 MDP0000533548 MDP0000939108 MDP0000896503 MDP0000840014 MDP0000161275 MDP0000688928 MDP0000827637 MDP0000245209

Regulon: MDP0000783818 targets
